Organism: Lutibacter flavus. Proteins placed by automatic annotation (unreviewed entries).

Member: phosphatidylglycerol--prolipoprotein diacylglyceryl transferase (EC 2.5.1.145). Genes: lgt (SAMN04488111_1152, A0A238VX33)
  L-cysteinyl-[prolipoprotein] + a 1,2-diacyl-sn-glycero-3-phospho-(1'-sn-glycerol) = an S-1,2-diacyl-sn-glyceryl-L-cysteinyl-[prolipoprotein] + sn-glycerol 1-phosphate + H(+) [RHEA:56712]

Pathway: lipoprotein biosynthesis (diacylglyceryl transfer) (protein modification) in Lutibacter flavus.
